GDP-alpha-D-mannose biosynthesis in Quercus lobata

Class: Nucleotide-sugar biosynthesis. Proteins placed by automatic annotation (unreviewed entries).

Sub-pathway: alpha-D-mannose 1-phosphate from D-fructose 6-phosphate
Step 1 of 2: mannose-6-phosphate isomerase (EC 5.3.1.8). Genes: LOC115975790 (A0A7N2KWL6), QL10p039915 (A0A7N2RC49)
  D-mannose 6-phosphate = D-fructose 6-phosphate [RHEA:12356]
Step 2 of 2: phosphomannomutase (EC 5.4.2.8). Genes: LOC115958483 (A0A7N2MCN5)
  alpha-D-mannose 1-phosphate = D-mannose 6-phosphate [RHEA:11140]

Not placed at a step:
Other members. Genes: QL08p061600 (A0A7N2MEF7), LOC115957468 (A0A7N2MFB5), LOC115953985 (A0A7N2R7R8), LOC115952358 (A0A7N2R7S3)
